# Protein biosynthesis > organelle machinery > translation termination

Organism: Marchantia polymorpha
Source: MapMan bin assignment (MapMan store resource 538)

Protein biosynthesis > organelle machinery > translation termination > peptide chain release factor (PrfA) (2):
mapoly0052s0112, mapoly0086s0032

Protein biosynthesis > organelle machinery > translation termination > peptide chain release factor (PrfB) (2):
mapoly0009s0190 mapoly0011s0200

Protein biosynthesis > organelle machinery > translation termination > ribosome recycling factor (RRF) (2):
mapoly0029s0063, mapoly0032s0090

Identifier: 17.6.5
Parent bin: Protein biosynthesis > organelle machinery
Child terms with annotated genes: Protein biosynthesis > organelle machinery > translation termination > peptide chain release factor (PrfA) (2); Protein biosynthesis > organelle machinery > translation termination > peptide chain release factor (PrfB) (2); Protein biosynthesis > organelle machinery > translation termination > ribosome recycling factor (RRF) (2)
